Organism: Pontivivens marinum. Proteins placed by automatic annotation (unreviewed entries).

Sub-pathway: isocitrate from oxaloacetate
Step 1 of 2: citrate synthase (unknown stereospecificity) (EC 2.3.3.16); citrate (Si)-synthase (EC 2.3.3.1). Genes: SAMN06273572_102284 (A0A2C9CQW5)
  oxaloacetate + acetyl-CoA + H2O = citrate + CoA + H(+) [RHEA:16845]
Step 2 of 2: aconitate hydratase (EC 4.2.1.3); 2-methylisocitrate dehydratase (EC 4.2.1.99). Genes: SAMN06273572_11081 (A0A2C9CVV0)
  citrate = D-threo-isocitrate [RHEA:10336]
  (2S,3R)-3-hydroxybutane-1,2,3-tricarboxylate = 2-methyl-cis-aconitate + H2O [RHEA:17941]

Sub-pathway: succinate from succinyl-CoA (ligase route)
Step 1 of 1: succinate--CoA ligase (ADP-forming) (EC 6.2.1.5); succinate--CoA ligase (GDP-forming) (EC 6.2.1.4). Genes: sucD (SAMN06273572_101474, A0A2C9CML4)
  succinate + ATP + CoA = succinyl-CoA + ADP + phosphate [RHEA:17661]
  GTP + succinate + CoA = succinyl-CoA + GDP + phosphate [RHEA:22120]
Step 1 of 1: succinate--CoA ligase (ADP-forming) (EC 6.2.1.5); succinate--CoA ligase (GDP-forming) (EC 6.2.1.4); malate--CoA ligase (EC 6.2.1.9). Genes: sucC (SAMN06273572_101473, A0A2C9CN56)
  succinate + ATP + CoA = succinyl-CoA + ADP + phosphate [RHEA:17661]
  GTP + succinate + CoA = succinyl-CoA + GDP + phosphate [RHEA:22120]
  (S)-malate + ATP + CoA = (S)-malyl-CoA + ADP + phosphate [RHEA:26193]

Sub-pathway: fumarate from succinate (eukaryal route)
Step 1 of 1: succinate dehydrogenase (EC 1.3.5.1). Genes: SAMN06273572_101505 (A0A2C9CN70), SAMN06273572_101507 (A0A2C9CQK1)
  a quinone + succinate = fumarate + a quinol [RHEA:40523]

Sub-pathway: (S)-malate from fumarate
Step 1 of 1: fumarate hydratase (EC 4.2.1.2). Genes: fumC (SAMN06273572_107144, A0A2C9CV77)
  (S)-malate = fumarate + H2O [RHEA:12460]

Not placed at a step:
Other members. Genes: SAMN06273572_101504 (A0A2C9CMP8)

Pathway: tricarboxylic acid cycle (carbohydrate metabolism) in Pontivivens marinum.
